Glycine cleavage in Acidiphilium multivorum AIU301

Genome GCF_000202835.1 (Alphaproteobacteria); 5 of 5 orthologous groups present.

- GcvP1, Glycine cleavage system protein P (pyridoxal-binding), N-terminal domain (COG0403; EC 1.4.4.2): ACMV_RS00355 (WP_013639163.1, 960 aa)
  N(6)-[(R)-lipoyl]-L-lysyl-[glycine-cleavage complex H protein] + glycine + H(+) = N(6)-[(R)-S(8)-aminomethyldihydrolipoyl]-L-lysyl-[glycine-cleavage complex H protein] + CO2
- GcvP2, Glycine cleavage system protein P (pyridoxal-binding), C-terminal domain (COG1003; EC 1.4.4.2): ACMV_RS00355 (WP_013639163.1, 960 aa)
  N(6)-[(R)-lipoyl]-L-lysyl-[glycine-cleavage complex H protein] + glycine + H(+) = N(6)-[(R)-S(8)-aminomethyldihydrolipoyl]-L-lysyl-[glycine-cleavage complex H protein] + CO2
- GcvT, Glycine cleavage system protein T (aminomethyltransferase) (COG0404; EC 2.1.2.10): ACMV_RS00345 (WP_013639161.1, 366 aa), ACMV_RS04425 (WP_013639677.1, 998 aa)
  N(6)-[(R)-S(8)-aminomethyldihydrolipoyl]-L-lysyl-[protein] + (6S)-5,6,7,8-tetrahydrofolate = N(6)-[(R)-dihydrolipoyl]-L-lysyl-[protein] + (6R)-5,10-methylene-5,6,7,8-tetrahydrofolate + NH4(+)
- GcvH, Glycine cleavage system protein H (lipoate-binding) (COG0509): ACMV_RS00350 (WP_013639162.1, 124 aa)
- Lpd, Dihydrolipoyl dehydrogenase (COG1249; EC 1.8.1.4): ACMV_RS01050 (WP_013639246.1, 705 aa), ACMV_RS08300 (WP_011942378.1, 463 aa), ACMV_RS11075 (WP_041665046.1, 461 aa), ACMV_RS13125 (WP_013640743.1, 479 aa), ACMV_RS15715 (WP_013641053.1, 465 aa), ACMV_RS17230 (WP_013634873.1, 546 aa)
  N(6)-[(R)-dihydrolipoyl]-L-lysyl-[protein] + NAD(+) = N(6)-[(R)-lipoyl]-L-lysyl-[protein] + NADH + H(+)
